Organism: Succinatimonas hippei YIT 12066. Proteins placed by automatic annotation (unreviewed entries).

Member: anhydro-N-acetylmuramic acid kinase (EC 2.7.1.170). Genes: anmK (HMPREF9444_00341, E8LI26)
  1,6-anhydro-N-acetyl-beta-muramate + ATP + H2O = N-acetyl-D-muramate 6-phosphate + ADP + H(+) [RHEA:24952]

Pathway: 1,6-anhydro-N-acetylmuramate degradation (amino-sugar metabolism) in Succinatimonas hippei YIT 12066.
